Carbohydrate-active enzymes of one genome, by CAZy family (locus or protein name [GenBank protein]).
Glycoside Hydrolases (GH) in 71 proteins; GlycosylTransferases (GT) in 44 proteins; Polysaccharide Lyases (PL) in 1 proteins; Carbohydrate Esterases (CE) in 5 proteins; Carbohydrate-Binding Modules (CBM) in 13 proteins

GH1 (8): AC565_20680 [ALP79809.1]; AC565_15265 [ALP78821.1]; AC565_19130 [ALP79521.1]; AC565_22210 [ALP80090.1]; AC565_23680 [ALP80372.1]; AC565_23230 [ALP80287.1]; AC565_09370 [ALP77713.1]; AC565_22295 [ALP80107.1]
GH2 (3): AC565_12135 [ALP78230.1]; AC565_13330 (LacZ) [ALP78453.1]; β-galactosidase (LacZ) [ALI93296.1]
GH3 (2): AC565_19090 [ALP79513.1]; AC565_10745 [ALP77970.1]
GH4 (7): AC565_00960 [ALP76170.1]; AC565_03135 [ALP76565.1]; AC565_03900 [ALP81022.1]; AC565_11650 [ALP78138.1]; AC565_00590 [ALP76101.1]; AC565_13770 [ALP78536.1]; AC565_12065 [ALP78216.1]
GH5+CBM35 (1): AC565_22300 [ALP80108.1]
GH8 (2): AC565_26735 [ALP80946.1]; AC565_26775 [ALP80954.1]
GH13 (4): AC565_03910 [ALP76704.1]; AC565_18100 [ALP79337.1]; AC565_14615 [ALP78696.1]; AC565_00175 (MalS) [ALP76023.1]
GH18 (1): AC565_11470 [ALP78104.1]
GH19 (1): AC565_20055 [ALP79698.1]
GH23 (5): AC565_02810 [ALP76505.1]; AC565_17155 (EmtA) [ALP79165.1]; AC565_04905 [ALP81031.1]; AC565_23960 (MltC) [ALP80428.1]; AC565_21105 [ALP79886.1]
GH23+CBM50+CBM50 (1): AC565_06100 (MltD) [ALP77101.1]
GH24 (3): AC565_11230 [ALP78059.1]; AC565_17735 [ALP79270.1]; AC565_24520 [ALP80529.1]
GH31 (2): AC565_09400 [ALP77718.1]; AC565_00600 [ALP76103.1]
GH32 (2): AC565_07590 [ALP77387.1]; AC565_23290 [ALP81199.1]
GH36 (1): AC565_01575 [ALP76287.1]
GH37 (2): AC565_26665 (TreF) [ALP80933.1]; AC565_17145 (TreA) [ALP79163.1]
GH42 (2): AC565_07170 [ALP77306.1]; AC565_03695 [ALP76665.1]
GH43 (1): AC565_05510 [ALP77000.1]
GH43+CBM91 (2): AC565_24105 [ALP80451.1]; AC565_04210 [ALP76760.1]
GH53 (1): AC565_07165 [ALP77305.1]
GH77 (1): AC565_26185 (MalQ) [ALP80841.1]
GH78 (2): AC565_14540 [ALP78681.1]; AC565_14885 [ALP78748.1]
GH102 (1): AC565_22800 (MltA) [ALP80204.1]
GH103 (1): AC565_22120 [ALP80072.1]
GH105 (1): AC565_17940 [ALP79308.1]
GH186 (2): AC565_10535 (MdoG) [ALP77928.1]; AC565_15180 (MdoD) [ALP78804.1]
GHnc (7): AC565_00170 [ALP76022.1]; AC565_18350 [ALP79379.1]; lytic transglycosylase (plasmid) [ALI93355.1]; AU29_03140 [ALL43135.1]; AC565_12265 (fragment) [ALP78254.1]; AC565_12270 (fragment) [ALP78255.1]; AC565_10700 [ALP77961.1]
GT2 (10): AC565_12165 [ALP78236.1]; AC565_18670 [ALP79437.1]; AC565_10540 [ALP77929.1]; AC565_18685 [ALP79439.1]; AC565_00290 [ALP76046.1]; AC565_03195 [ALP76576.1]; AC565_00365 [ALP76060.1]; AC565_26745 (BcsA) [ALP80948.1]; AC565_26485 [ALP80900.1]; AC565_00355 [ALP76058.1]
GT4 (5): AC565_10145 [ALP77854.1]; AC565_00345 [ALP76056.1]; AC565_18775 [ALP79456.1]; AC565_00350 [ALP76057.1]; AC565_18770 [ALP79455.1]
GT4+GT2 (1): AC565_04190 [ALP76756.1]
GT5 (1): AC565_26225 (GlgA) [ALP80849.1]
GT9 (5): AC565_00310 [ALP76050.1]; AC565_00330 [ALP76053.1]; AC565_11360 [ALP78082.1]; AC565_00340 [ALP76055.1]; AC565_00315 [ALP76051.1]
GT19 (1): AC565_05945 (LpxB) [ALP77078.1]
GT20 (1): AC565_17955 [ALP79311.1]
GT26 (1): AC565_02045 [ALP76372.1]
GT28 (1): AC565_05405 (MurG) [ALP76979.1]
GT30 (1): AC565_00360 [ALP76059.1]
GT35 (3): AC565_26220 [ALP80848.1]; AC565_26190 [ALP80842.1]; AC565_10200 [ALP77863.1]
GT51 (4): AC565_26085 (MrcA) [ALP80822.1]; AC565_05790 (MrcB) [ALP77050.1]; AC565_20940 [ALP79854.1]; AC565_25320 (MtgA) [ALP80680.1]
GT56 (1): AC565_02035 [ALP76370.1]
GT83 (1): AC565_26470 (ArnT) [ALP80897.1]
GT111+GT8 (1): AC565_18695 [ALP79441.1]
GT119 (2): AC565_05400 [ALP76978.1]; AC565_08425 [ALP77548.1]
GT120 (1): AC565_02040 [ALP76371.1]
GT121 (1): AC565_00325 [ALP76052.1]
GTnc (1): AC565_18765 [ALP79454.1]
PL22 (1): AC565_23325 [ALP80305.1]
CE4 (1): AC565_14335 [ALP78643.1]
CE4+GH153 (1): AC565_03200 (PgaB) [ALP81014.1]
CE8 (1): AC565_09060 [ALP77654.1]
CE9 (1): AC565_08590 (NagA) [ALP77572.1]
CE11 (1): AC565_05435 (LpxC) [ALP76985.1]
CBM34+GH13 (1): AC565_06720 [ALP77218.1]
CBM41+CBM48+GH13 (1): AC565_05770 [ALP77047.1]
CBM48+GH13 (2): AC565_26240 [ALP80852.1]; AC565_26235 [ALP80851.1]
CBM50 (4): AC565_13995 [ALP78578.1]; AC565_17520 [ALP79229.1]; AC565_22470 (NlpD) [ALP80141.1]; AC565_23590 [ALP80355.1]

Name of this entry: Klebsiella pneumoniae U25.